Gluconeogenesis in Pedobacter petrophilus

Class: Carbohydrate biosynthesis. Proteins placed by automatic annotation (unreviewed entries).

Member: glucose-6-phosphate isomerase (EC 5.3.1.9). Genes: pgi (GJU39_08595, A0A7K0FZG8)
  alpha-D-glucose 6-phosphate = beta-D-fructose 6-phosphate [RHEA:11816]
Member: triose-phosphate isomerase (EC 5.3.1.1). Genes: tpiA (GJU39_14720, A0A7K0G0H0)
  D-glyceraldehyde 3-phosphate = dihydroxyacetone phosphate [RHEA:18585]
Member: phosphoenolpyruvate carboxykinase (ATP) (EC 4.1.1.49). Genes: pckA (GJU39_05085, A0A7K0FV63), pckA (GJU39_10885, A0A7K0G0T5)
  oxaloacetate + ATP = phosphoenolpyruvate + ADP + CO2 [RHEA:18617]
